Organism: Boechera stricta
Source: PlantRegMap
Method: promoter motif matches that lie in conserved elements or pass the FunTFBS conservation filter

Targets with a functional binding site (FunTFBS) (501):
Bostr.0124s0048, Bostr.0124s0179, Bostr.0556s0127, Bostr.0556s0169, Bostr.0556s0185, Bostr.0556s0313, Bostr.0556s0314, Bostr.0556s0414, Bostr.0556s0448, Bostr.0556s0498, Bostr.0556s0523, Bostr.0556s0585, Bostr.0556s0752, Bostr.0556s0791, Bostr.0556s0792, Bostr.0568s0038, Bostr.0568s0066, Bostr.0568s0096, Bostr.0568s0141, Bostr.0568s0154, Bostr.0568s0171, Bostr.0568s0190, Bostr.0568s0254, Bostr.0568s0262, Bostr.0568s0263,
Bostr.0568s0265, Bostr.0568s0364, Bostr.0568s0397, Bostr.0568s0453, Bostr.0568s0496, Bostr.0568s0531, Bostr.0597s0015, Bostr.0597s0049, Bostr.0597s0103, Bostr.0597s0111, Bostr.0597s0171, Bostr.0597s0176, Bostr.0697s0054, Bostr.0697s0069, Bostr.0697s0071, Bostr.0697s0139, Bostr.10040s0242, Bostr.10040s0273, Bostr.10040s0299, Bostr.10199s0086, Bostr.10199s0128, Bostr.10273s0152, Bostr.10273s0323, Bostr.10273s0424, Bostr.10273s0462,
Bostr.10273s0478, Bostr.10689s0029, Bostr.10689s0056, Bostr.10689s0112, Bostr.11568s0048, Bostr.11793s0036, Bostr.11793s0037, Bostr.11793s0050, Bostr.11793s0103, Bostr.12302s0054, Bostr.12302s0074, Bostr.12302s0141, Bostr.12302s0159, Bostr.12302s0164, Bostr.12659s0001, Bostr.12659s0006, Bostr.12659s0010, Bostr.12659s0020, Bostr.12659s0125, Bostr.12659s0173, Bostr.12659s0201, Bostr.12659s0202, Bostr.12659s0219, Bostr.12659s0243, Bostr.12659s0366,
Bostr.12659s0373, Bostr.12659s0374, Bostr.12659s0377, Bostr.13129s0050, Bostr.13129s0100, Bostr.13129s0109, Bostr.13129s0146, Bostr.13129s0148, Bostr.13129s0172, Bostr.13129s0173, Bostr.13129s0269, Bostr.13129s0343, Bostr.13129s0362, Bostr.13129s0363, Bostr.13129s0371, Bostr.13129s0374, Bostr.13129s0404, Bostr.13129s0410, Bostr.13129s0425, Bostr.13129s0448, Bostr.13158s0132, Bostr.13158s0245, Bostr.13158s0282, Bostr.13158s0285, Bostr.13158s0359,
Bostr.13175s0031, Bostr.13175s0035, Bostr.13175s0100, Bostr.13208s0005, Bostr.13208s0045, Bostr.13208s0047, Bostr.13404s0004, Bostr.13404s0039, Bostr.13671s0001, Bostr.13671s0052, Bostr.13671s0064, Bostr.13671s0065, Bostr.13671s0159, Bostr.13671s0233, Bostr.13671s0297, Bostr.13671s0316, Bostr.13671s0368, Bostr.13671s0387, Bostr.13671s0456, Bostr.13671s0457, Bostr.14419s0078, Bostr.1460s0021, Bostr.1460s0094, Bostr.1460s0107, Bostr.15654s0011,
Bostr.15654s0012, Bostr.15697s0179, Bostr.15697s0218, Bostr.15697s0254, Bostr.15697s0345, Bostr.15697s0378, Bostr.15697s0398, Bostr.15697s0423, Bostr.15697s0451, Bostr.15774s0039, Bostr.15774s0056, Bostr.15774s0097, Bostr.16335s0026, Bostr.17584s0008, Bostr.17584s0010, Bostr.1774s0016, Bostr.17775s0029, Bostr.18351s0017, Bostr.18351s0034, Bostr.18351s0074, Bostr.18351s0156, Bostr.18351s0179, Bostr.18351s0196, Bostr.18351s0264, Bostr.18351s0265,
Bostr.18351s0276, Bostr.18351s0333, Bostr.18351s0412, Bostr.18473s0075, Bostr.18473s0104, Bostr.18473s0114, Bostr.18473s0195, Bostr.18473s0198, Bostr.18473s0238, Bostr.18473s0270, Bostr.18473s0348, Bostr.19046s0035, Bostr.19424s0111, Bostr.19424s0120, Bostr.19424s0121, Bostr.19424s0134, Bostr.19424s0135, Bostr.19424s0186, Bostr.19424s0315, Bostr.19424s0361, Bostr.19424s0408, Bostr.19424s0659, Bostr.19424s0687, Bostr.19424s0776, Bostr.19424s0828,
Bostr.19424s0905, Bostr.19424s0954, Bostr.19424s0957, Bostr.19424s0990, Bostr.19424s0991, Bostr.19424s1010, Bostr.19424s1011, Bostr.19424s1076, Bostr.19424s1077, Bostr.20055s0038, Bostr.20055s0090, Bostr.20055s0096, Bostr.20129s0043, Bostr.20129s0052, Bostr.20129s0191, Bostr.20129s0195, Bostr.20129s0266, Bostr.20129s0273, Bostr.20129s0390, Bostr.20129s0534, Bostr.20129s0538, Bostr.20129s0541, Bostr.2021s0043, Bostr.20332s0005, Bostr.20505s0027,
Bostr.20903s0009, Bostr.20903s0010, Bostr.20903s0106, Bostr.20903s0166, Bostr.20910s0012, Bostr.2128s0067, Bostr.2128s0132, Bostr.21942s0016, Bostr.2199s0015, Bostr.22157s0027, Bostr.22157s0106, Bostr.22157s0118, Bostr.22157s0152, Bostr.22157s0167, Bostr.22157s0177, Bostr.22252s0105, Bostr.22252s0131, Bostr.22252s0178, Bostr.22252s0261, Bostr.22252s0310, Bostr.22252s0321, Bostr.22252s0328, Bostr.22252s0329, Bostr.22252s0348, Bostr.22252s0357,
Bostr.23794s0116, Bostr.23794s0154, Bostr.23794s0167, Bostr.23794s0206, Bostr.23794s0218, Bostr.23794s0266, Bostr.23794s0303, Bostr.23794s0351, Bostr.23794s0474, Bostr.23794s0476, Bostr.23794s0487, Bostr.23794s0531, Bostr.23794s0734, Bostr.23794s0762, Bostr.23794s0803, Bostr.2392s0060, Bostr.24399s0014, Bostr.24513s0014, Bostr.24513s0020, Bostr.24513s0063, Bostr.24513s0083, Bostr.24513s0179, Bostr.24513s0180, Bostr.24513s0209, Bostr.24513s0213,
Bostr.24513s0224, Bostr.24561s0001, Bostr.25219s0050, Bostr.25219s0096, Bostr.25219s0223, Bostr.25219s0224, Bostr.25219s0226, Bostr.25219s0245, Bostr.25219s0262, Bostr.25219s0269, Bostr.25219s0276, Bostr.25219s0319, Bostr.25219s0378, Bostr.25219s0379, Bostr.25219s0413, Bostr.25219s0496, Bostr.25463s0149, Bostr.25463s0156, Bostr.25463s0247, Bostr.25463s0283, Bostr.25463s0332, Bostr.25463s0334, Bostr.25542s0007, Bostr.25542s0018, Bostr.25542s0028,
Bostr.25542s0122, Bostr.25542s0160, Bostr.25542s0163, Bostr.25542s0200, Bostr.2570s0095, Bostr.2570s0184, Bostr.2570s0188, Bostr.2570s0201, Bostr.2570s0206, Bostr.2570s0210, Bostr.2570s0268, Bostr.2570s0287, Bostr.25993s0102, Bostr.25993s0154, Bostr.25993s0223, Bostr.25993s0233, Bostr.25993s0234, Bostr.25993s0243, Bostr.25993s0312, Bostr.25993s0328, Bostr.25993s0443, Bostr.25993s0444, Bostr.25993s0555, Bostr.2618s0027, Bostr.26326s0005,
Bostr.26326s0073, Bostr.26326s0106, Bostr.26326s0175, Bostr.26527s0060, Bostr.26527s0097, Bostr.26527s0111, Bostr.26527s0185, Bostr.26527s0260, Bostr.26527s0296, Bostr.26527s0345, Bostr.26527s0356, Bostr.26527s0370, Bostr.26527s0391, Bostr.26527s0437, Bostr.26675s0004, Bostr.26675s0035, Bostr.26675s0059, Bostr.26675s0212, Bostr.26675s0318, Bostr.26675s0401, Bostr.26675s0409, Bostr.26833s0015, Bostr.26833s0058, Bostr.26833s0059, Bostr.26833s0141,
Bostr.26833s0153, Bostr.26833s0180, Bostr.26833s0243, Bostr.26833s0262, Bostr.26833s0263, Bostr.26833s0284, Bostr.26833s0285, Bostr.26833s0353, Bostr.26833s0406, Bostr.26833s0427, Bostr.26833s0428, Bostr.26833s0446, Bostr.26833s0498, Bostr.26833s0590, Bostr.26833s0650, Bostr.26833s0697, Bostr.26833s0720, Bostr.26833s0741, Bostr.26833s0833, Bostr.26833s0950, Bostr.26833s0974, Bostr.27895s0152, Bostr.27991s0076, Bostr.27991s0108, Bostr.28625s0246,
Bostr.28625s0258, Bostr.28625s0259, Bostr.28794s0002, Bostr.2902s0028, Bostr.2902s0037, Bostr.2902s0038, Bostr.2902s0043, Bostr.2902s0318, Bostr.2902s0336, Bostr.2902s0366, Bostr.29044s0055, Bostr.29044s0101, Bostr.29223s0047, Bostr.29223s0110, Bostr.29505s0024, Bostr.29514s0002, Bostr.29514s0025, Bostr.29827s0054, Bostr.29827s0180, Bostr.29827s0268, Bostr.29827s0274, Bostr.29827s0287, Bostr.2983s0048, Bostr.2983s0170, Bostr.2983s0172,
Bostr.2983s0223, Bostr.29863s0003, Bostr.30057s0082, Bostr.30275s0075, Bostr.30275s0162, Bostr.30275s0245, Bostr.30275s0299, Bostr.30275s0321, Bostr.30275s0322, Bostr.30275s0337, Bostr.30275s0351, Bostr.3148s0043, Bostr.3148s0124, Bostr.3148s0139, Bostr.3148s0189, Bostr.3148s0225, Bostr.3279s0026, Bostr.3288s0073, Bostr.3288s0083, Bostr.3359s0089, Bostr.3359s0095, Bostr.3359s0096, Bostr.3640s0003, Bostr.3640s0093, Bostr.3751s0003,
Bostr.3751s0006, Bostr.3751s0020, Bostr.3877s0035, Bostr.4824s0046, Bostr.5022s0015, Bostr.5022s0036, Bostr.5022s0057, Bostr.5022s0058, Bostr.5022s0107, Bostr.5022s0108, Bostr.5325s0021, Bostr.5325s0095, Bostr.5325s0115, Bostr.5325s0128, Bostr.5342s0021, Bostr.5763s0018, Bostr.5763s0031, Bostr.6192s0002, Bostr.6192s0003, Bostr.6251s0004, Bostr.6251s0038, Bostr.6251s0095, Bostr.6251s0101, Bostr.6251s0130, Bostr.6251s0161,
Bostr.6864s0021, Bostr.6864s0022, Bostr.6864s0031, Bostr.6864s0115, Bostr.6864s0228, Bostr.6864s0229, Bostr.7128s0024, Bostr.7128s0025, Bostr.7128s0040, Bostr.7128s0044, Bostr.7128s0202, Bostr.7128s0203, Bostr.7128s0218, Bostr.7128s0219, Bostr.7128s0440, Bostr.7128s0463, Bostr.7128s0477, Bostr.7128s0508, Bostr.7128s0552, Bostr.7128s0606, Bostr.7128s0607, Bostr.7128s0648, Bostr.7200s0143, Bostr.7200s0196, Bostr.7305s0022,
Bostr.7305s0023, Bostr.7365s0015, Bostr.7365s0031, Bostr.7867s0010, Bostr.7867s0029, Bostr.7867s0232, Bostr.7867s0290, Bostr.7867s0294, Bostr.7867s0418, Bostr.7867s0457, Bostr.7867s0470, Bostr.7867s0499, Bostr.7867s0500, Bostr.7867s0516, Bostr.7867s0517, Bostr.7867s0608, Bostr.7867s0704, Bostr.7867s0715, Bostr.7867s0792, Bostr.7867s0828, Bostr.7867s0891, Bostr.7867s0941, Bostr.7867s0956, Bostr.7867s0959, Bostr.7867s1108,
Bostr.7867s1198, Bostr.7867s1200, Bostr.7867s1202, Bostr.7867s1261, Bostr.7867s1272, Bostr.7867s1283, Bostr.7867s1299, Bostr.7867s1351, Bostr.7867s1439, Bostr.7867s1440, Bostr.7867s1468, Bostr.7867s1469, Bostr.7867s1527, Bostr.7867s1607, Bostr.7903s0081, Bostr.7903s0159, Bostr.7903s0164, Bostr.8819s0083, Bostr.8819s0101, Bostr.9081s0005, Bostr.9345s0001, Bostr.9345s0008, Bostr.9345s0015, Bostr.9345s0019, Bostr.9638s0115,
Bostr.9928s0002

Targets with a motif in a conserved element (1087):
Bostr.26833s0072, Bostr.0568s0267, Bostr.6251s0013, Bostr.7128s0284, Bostr.30057s0038, Bostr.13158s0313, Bostr.7128s0136, Bostr.26833s0434, Bostr.26675s0114, Bostr.2392s0048, Bostr.22252s0060, Bostr.2902s0021, Bostr.0597s0100, Bostr.7128s0258, Bostr.30275s0349, Bostr.1601s0003, Bostr.26675s0172, Bostr.23794s0141, Bostr.27991s0160, Bostr.12659s0421, Bostr.20505s0105, Bostr.7128s0678, Bostr.18351s0257, Bostr.5325s0111, Bostr.1460s0196,
Bostr.13671s0150, Bostr.25993s0087, Bostr.2983s0049, Bostr.25993s0170, Bostr.12722s0002, Bostr.30275s0155, Bostr.18351s0255, Bostr.30275s0023, Bostr.22252s0302, Bostr.20129s0233, Bostr.7867s0754, Bostr.15774s0167, Bostr.26675s0162, Bostr.25219s0026, Bostr.20129s0495, Bostr.25993s0224, Bostr.26527s0205, Bostr.2570s0245, Bostr.26959s0383, Bostr.25993s0060, Bostr.19424s1090, Bostr.20129s0086, Bostr.2570s0036, Bostr.2902s0266, Bostr.26527s0138,
Bostr.26959s0307, Bostr.13404s0056, Bostr.18473s0129, Bostr.20129s0057, Bostr.7867s0446, Bostr.30275s0246, Bostr.25570s0009, Bostr.30275s0371, Bostr.7867s1237, Bostr.10199s0118, Bostr.19424s0792, Bostr.2570s0242, Bostr.19424s0748, Bostr.3640s0100, Bostr.26675s0132, Bostr.23794s0843, Bostr.29223s0041, Bostr.13129s0154, Bostr.2128s0171, Bostr.10273s0476, Bostr.7867s1540, Bostr.15697s0455, Bostr.26833s0736, Bostr.20129s0524, Bostr.2902s0075,
Bostr.30275s0491, Bostr.12302s0102, Bostr.26833s0144, Bostr.25463s0235, Bostr.23794s0014, Bostr.7200s0166, Bostr.20903s0168, Bostr.0556s0609, Bostr.27895s0107, Bostr.23794s0665, Bostr.12302s0129, Bostr.7867s0975, Bostr.22252s0274, Bostr.25542s0047, Bostr.13129s0136, Bostr.30275s0262, Bostr.2570s0311, Bostr.20129s0323, Bostr.7128s0217, Bostr.7903s0057, Bostr.26527s0413, Bostr.10199s0078, Bostr.12659s0265, Bostr.29223s0112, Bostr.7867s1597,
Bostr.26092s0002, Bostr.4824s0062, Bostr.26959s0351, Bostr.10273s0314, Bostr.10199s0077, Bostr.13671s0370, Bostr.19424s0908, Bostr.23794s0352, Bostr.7305s0039, Bostr.26833s0527, Bostr.23794s0733, Bostr.28625s0188, Bostr.27991s0047, Bostr.25219s0022, Bostr.14881s0003, Bostr.13158s0354, Bostr.19424s1141, Bostr.5325s0135, Bostr.19424s0806, Bostr.5763s0050, Bostr.0568s0024, Bostr.7867s0479, Bostr.22252s0279, Bostr.27895s0155, Bostr.0697s0120,
Bostr.7867s1354, Bostr.22252s0173, Bostr.23997s0023, Bostr.20055s0075, Bostr.9638s0085, Bostr.3640s0166, Bostr.27991s0027, Bostr.26833s0707, Bostr.13129s0483, Bostr.22252s0188, Bostr.26833s0033, Bostr.28625s0233, Bostr.25542s0003, Bostr.2128s0166, Bostr.13129s0250, Bostr.24399s0036, Bostr.19424s0920, Bostr.19424s0598, Bostr.2902s0364, Bostr.18473s0150, Bostr.26833s0473, Bostr.23794s0360, Bostr.28625s0065, Bostr.29223s0017, Bostr.26675s0031,
Bostr.18351s0401, Bostr.20903s0143, Bostr.25494s0010, Bostr.7867s0390, Bostr.6251s0035, Bostr.9638s0049, Bostr.22252s0041, Bostr.7867s0099, Bostr.14881s0001, Bostr.26833s0680, Bostr.15697s0174, Bostr.7903s0058, Bostr.23794s0641, Bostr.7128s0346, Bostr.19424s0894, Bostr.23794s0784, Bostr.19424s0926, Bostr.13129s0101, Bostr.7867s0451, Bostr.19424s0907, Bostr.13129s0008, Bostr.25494s0043, Bostr.7867s0699, Bostr.25542s0227, Bostr.28625s0215,
Bostr.19424s1102, Bostr.1460s0069, Bostr.29223s0136, Bostr.13158s0073, Bostr.19424s0200, Bostr.1460s0070, Bostr.13158s0289, Bostr.25219s0233, Bostr.7867s1251, Bostr.7867s1278, Bostr.7128s0451, Bostr.2902s0313, Bostr.26833s0942, Bostr.12302s0004, Bostr.3148s0242, Bostr.0568s0383, Bostr.19424s1013, Bostr.10040s0179, Bostr.7903s0009, Bostr.25993s0076, Bostr.19412s0004, Bostr.13158s0262, Bostr.19424s0902, Bostr.23794s0599, Bostr.7867s1197,
Bostr.0697s0086, Bostr.26833s0143, Bostr.19424s1002, Bostr.5325s0100, Bostr.30057s0093, Bostr.7867s0405, Bostr.23794s0011, Bostr.25463s0081, Bostr.26833s0424, Bostr.20129s0355, Bostr.5763s0068, Bostr.7867s1280, Bostr.25993s0371, Bostr.13158s0083, Bostr.18351s0015, Bostr.27991s0020, Bostr.14419s0053, Bostr.25993s0274, Bostr.0556s0578, Bostr.9345s0057, Bostr.15697s0424, Bostr.27991s0136, Bostr.0556s0342, Bostr.2902s0189, Bostr.22252s0259,
Bostr.19424s0916, Bostr.13671s0278, Bostr.22157s0178, Bostr.5022s0123, Bostr.7867s1348, Bostr.7903s0005, Bostr.7867s0976, Bostr.26833s0345, Bostr.10273s0245, Bostr.12722s0036, Bostr.18473s0280, Bostr.15697s0199, Bostr.0556s0575, Bostr.19424s0851, Bostr.7867s1007, Bostr.23794s0713, Bostr.25219s0310, Bostr.24513s0190, Bostr.11568s0010, Bostr.7867s1209, Bostr.0556s0268, Bostr.6864s0249, Bostr.6251s0144, Bostr.12659s0397, Bostr.7867s0406,
Bostr.26689s0001, Bostr.24513s0184, Bostr.24399s0043, Bostr.12659s0100, Bostr.0597s0039, Bostr.26527s0278, Bostr.26527s0232, Bostr.25463s0212, Bostr.3359s0135, Bostr.15374s0009, Bostr.0568s0477, Bostr.13129s0055, Bostr.4824s0069, Bostr.22252s0189, Bostr.15774s0172, Bostr.5022s0101, Bostr.29827s0253, Bostr.26833s0465, Bostr.2902s0218, Bostr.2902s0232, Bostr.22252s0065, Bostr.16335s0016, Bostr.19424s0360, Bostr.5325s0033, Bostr.13671s0257,
Bostr.3751s0023, Bostr.7867s0380, Bostr.20505s0175, Bostr.7867s0536, Bostr.20505s0140, Bostr.10040s0241, Bostr.6251s0120, Bostr.2983s0078, Bostr.28625s0062, Bostr.25219s0468, Bostr.2570s0031, Bostr.20129s0044, Bostr.5763s0049, Bostr.13158s0182, Bostr.12659s0284, Bostr.6864s0284, Bostr.6251s0147, Bostr.1460s0072, Bostr.5325s0141, Bostr.26675s0080, Bostr.26833s0952, Bostr.0568s0164, Bostr.15774s0347, Bostr.7867s0183, Bostr.19424s1120,
Bostr.15697s0273, Bostr.4824s0055, Bostr.7305s0087, Bostr.25993s0128, Bostr.20129s0345, Bostr.6864s0222, Bostr.3359s0177, Bostr.7867s1509, Bostr.6864s0006, Bostr.28625s0149, Bostr.4824s0041, Bostr.24513s0061, Bostr.25219s0287, Bostr.13129s0120, Bostr.7867s0652, Bostr.19427s0059, Bostr.25993s0003, Bostr.10273s0199, Bostr.19424s0842, Bostr.13671s0050, Bostr.12659s0151, Bostr.1460s0029, Bostr.23997s0007, Bostr.13671s0075, Bostr.13671s0446,
Bostr.26527s0373, Bostr.7867s1129, Bostr.2902s0191, Bostr.26959s0173, Bostr.24513s0156, Bostr.7867s0661, Bostr.25219s0040, Bostr.25219s0006, Bostr.20505s0029, Bostr.13671s0209, Bostr.0568s0063, Bostr.7867s1174, Bostr.15697s0057, Bostr.19424s0113, Bostr.22252s0290, Bostr.0556s0576, Bostr.15697s0175, Bostr.10089s0017, Bostr.26833s0553, Bostr.22252s0104, Bostr.23794s0232, Bostr.7867s0326, Bostr.22252s0040, Bostr.15697s0141, Bostr.0568s0183,
Bostr.25219s0509, Bostr.7128s0285, Bostr.30275s0123, Bostr.7128s0130, Bostr.2570s0030, Bostr.7128s0074, Bostr.26833s0612, Bostr.29827s0001, Bostr.18351s0331, Bostr.0556s0101, Bostr.10180s0005, Bostr.26527s0108, Bostr.26527s0162, Bostr.0568s0274, Bostr.6251s0174, Bostr.20129s0160, Bostr.19424s0847, Bostr.18473s0347, Bostr.26527s0040, Bostr.6758s0084, Bostr.10689s0042, Bostr.15697s0236, Bostr.0568s0443, Bostr.18351s0185, Bostr.23794s0856,
Bostr.20903s0053, Bostr.26833s0658, Bostr.20903s0062, Bostr.7867s0927, Bostr.9638s0072, Bostr.7867s0040, Bostr.15774s0253, Bostr.20505s0042, Bostr.5325s0133, Bostr.3148s0086, Bostr.1460s0164, Bostr.23794s0577, Bostr.0556s0182, Bostr.2199s0002, Bostr.25993s0284, Bostr.23794s0502, Bostr.12302s0048, Bostr.2570s0310, Bostr.16335s0073, Bostr.23794s0598, Bostr.13158s0096, Bostr.0556s0331, Bostr.30275s0399, Bostr.0556s0405, Bostr.10089s0033,
Bostr.3288s0064, Bostr.19424s0606, Bostr.7128s0240, Bostr.0124s0038, Bostr.0556s0478, Bostr.5325s0145, Bostr.7305s0073, Bostr.22252s0081, Bostr.6864s0236, Bostr.7867s0532, Bostr.25463s0030, Bostr.3288s0034, Bostr.7867s0320, Bostr.26675s0153, Bostr.25219s0090, Bostr.20129s0445, Bostr.12659s0094, Bostr.18473s0109, Bostr.23794s0270, Bostr.25542s0036, Bostr.1601s0002, Bostr.3148s0042, Bostr.2021s0132, Bostr.23794s0708, Bostr.13671s0030,
Bostr.2618s0057, Bostr.19424s0917, Bostr.5325s0125, Bostr.0568s0003, Bostr.1460s0197, Bostr.7867s1358, Bostr.7867s1353, Bostr.1460s0062, Bostr.20041s0002, Bostr.9345s0010, Bostr.23794s0857, Bostr.30275s0478, Bostr.13158s0095, Bostr.10273s0225, Bostr.13671s0055, Bostr.7305s0049, Bostr.25993s0591, Bostr.0568s0338, Bostr.25219s0117, Bostr.7867s0835, Bostr.25219s0069, Bostr.2128s0127, Bostr.19424s1018, Bostr.7867s0480, Bostr.7867s0830,
Bostr.13158s0217, Bostr.11793s0061, Bostr.0697s0081, Bostr.18351s0282, Bostr.23794s0331, Bostr.24513s0188, Bostr.13175s0029, Bostr.26833s0761, Bostr.7867s0636, Bostr.23794s0072, Bostr.29827s0210, Bostr.25463s0225, Bostr.2128s0060, Bostr.11793s0032, Bostr.22252s0042, Bostr.0568s0051, Bostr.6864s0047, Bostr.26675s0333, Bostr.0556s0165, Bostr.19424s0740, Bostr.0556s0131, Bostr.13129s0369, Bostr.28625s0002, Bostr.23794s0353, Bostr.7867s0654,
Bostr.12659s0344, Bostr.7867s1617, Bostr.13129s0396, Bostr.19424s0228, Bostr.25542s0100, Bostr.7867s0206, Bostr.13404s0078, Bostr.15774s0157, Bostr.7867s0148, Bostr.7867s0513, Bostr.19424s0670, Bostr.19424s0788, Bostr.3359s0133, Bostr.3359s0153, Bostr.0568s0559, Bostr.2902s0372, Bostr.25463s0397, Bostr.13208s0020, Bostr.2128s0004, Bostr.26833s0399, Bostr.5022s0151, Bostr.0556s0258, Bostr.25542s0035, Bostr.5325s0122, Bostr.10199s0157,
Bostr.2983s0110, Bostr.25219s0394, Bostr.2618s0006, Bostr.7128s0252, Bostr.27895s0125, Bostr.20505s0044, Bostr.23794s0366, Bostr.23794s0052, Bostr.19424s0709, Bostr.14419s0069, Bostr.9638s0033, Bostr.19046s0043, Bostr.25219s0395, Bostr.10273s0157, Bostr.10199s0109, Bostr.7867s1343, Bostr.11793s0127, Bostr.3148s0011, Bostr.19424s0450, Bostr.26833s0653, Bostr.2570s0213, Bostr.22252s0118, Bostr.7903s0063, Bostr.26527s0465, Bostr.7867s0844,
Bostr.7128s0383, Bostr.15697s0063, Bostr.10273s0154, Bostr.30275s0119, Bostr.13129s0418, Bostr.25542s0191, Bostr.13208s0039, Bostr.0899s0002, Bostr.13129s0354, Bostr.2983s0193, Bostr.10273s0013, Bostr.10064s0011, Bostr.18473s0090, Bostr.3288s0214, Bostr.5763s0019, Bostr.25219s0256, Bostr.13129s0497, Bostr.0697s0122, Bostr.13158s0022, Bostr.3288s0175, Bostr.19424s1046, Bostr.13129s0511, Bostr.25993s0608, Bostr.0124s0059, Bostr.19424s0762,
Bostr.14419s0070, Bostr.2128s0117, Bostr.0556s0119, Bostr.7867s0511, Bostr.29044s0104, Bostr.15774s0066, Bostr.0568s0521, Bostr.20910s0015, Bostr.26833s0167, Bostr.18351s0027, Bostr.25219s0422, Bostr.23794s0260, Bostr.13671s0203, Bostr.13175s0015, Bostr.26833s0735, Bostr.7200s0095, Bostr.0568s0526, Bostr.23794s0519, Bostr.10040s0213, Bostr.7867s0539, Bostr.14419s0028, Bostr.2618s0050, Bostr.6864s0232, Bostr.7867s0800, Bostr.8819s0095,
Bostr.7867s0793, Bostr.7903s0131, Bostr.26833s0713, Bostr.30275s0092, Bostr.0556s0626, Bostr.7128s0021, Bostr.26959s0119, Bostr.12659s0118, Bostr.23794s0267, Bostr.4824s0071, Bostr.2128s0123, Bostr.5022s0159, Bostr.28625s0219, Bostr.22252s0278, Bostr.15697s0115, Bostr.25993s0171, Bostr.2902s0179, Bostr.15774s0166, Bostr.28625s0153, Bostr.0568s0509, Bostr.0568s0146, Bostr.25219s0301, Bostr.0597s0098, Bostr.22157s0066, Bostr.10273s0215,
Bostr.0556s0705, Bostr.19424s0526, Bostr.20129s0296, Bostr.26527s0392, Bostr.1460s0192, Bostr.15697s0229, Bostr.22252s0108, Bostr.13671s0148, Bostr.23794s0115, Bostr.7921s0001, Bostr.26675s0400, Bostr.15697s0088, Bostr.19046s0084, Bostr.3359s0134, Bostr.26527s0319, Bostr.19424s0545, Bostr.13671s0224, Bostr.3359s0111, Bostr.0597s0114, Bostr.26959s0165, Bostr.18351s0439, Bostr.25993s0372, Bostr.10273s0207, Bostr.25542s0119, Bostr.6251s0159,
Bostr.15697s0070, Bostr.0556s0078, Bostr.13129s0009, Bostr.23794s0075, Bostr.25219s0488, Bostr.0556s0704, Bostr.26527s0035, Bostr.24898s0001, Bostr.13129s0127, Bostr.25993s0337, Bostr.22252s0080, Bostr.14419s0066, Bostr.7128s0635, Bostr.1460s0056, Bostr.7128s0015, Bostr.25993s0602, Bostr.7128s0634, Bostr.0697s0010, Bostr.15697s0160, Bostr.13671s0291, Bostr.20129s0431, Bostr.3359s0090, Bostr.12302s0007, Bostr.13175s0014, Bostr.20903s0103,
Bostr.10273s0093, Bostr.0556s0091, Bostr.4824s0045, Bostr.26959s0137, Bostr.14419s0061, Bostr.24513s0138, Bostr.13671s0208, Bostr.5022s0034, Bostr.2570s0212, Bostr.19424s0168, Bostr.13158s0118, Bostr.23794s0365, Bostr.7867s0764, Bostr.7867s1135, Bostr.15697s0223, Bostr.7128s0355, Bostr.26833s0005, Bostr.25219s0511, Bostr.23794s0607, Bostr.28625s0190, Bostr.0124s0014, Bostr.11793s0030, Bostr.2570s0159, Bostr.0568s0373, Bostr.13158s0353,
Bostr.23794s0157, Bostr.19424s0906, Bostr.15697s0443, Bostr.0597s0078, Bostr.20505s0141, Bostr.15774s0044, Bostr.19424s0537, Bostr.28243s0005, Bostr.5763s0055, Bostr.6864s0048, Bostr.0556s0094, Bostr.25993s0506, Bostr.25993s0024, Bostr.0568s0182, Bostr.6251s0057, Bostr.7128s0450, Bostr.15697s0450, Bostr.2570s0280, Bostr.13671s0174, Bostr.19046s0026, Bostr.0556s0587, Bostr.22252s0342, Bostr.10040s0121, Bostr.20903s0019, Bostr.25463s0414,
Bostr.7867s0642, Bostr.26527s0471, Bostr.28625s0055, Bostr.7867s0538, Bostr.13158s0314, Bostr.23997s0009, Bostr.23794s0064, Bostr.6251s0071, Bostr.15774s0127, Bostr.13158s0312, Bostr.23794s0597, Bostr.5325s0032, Bostr.22252s0013, Bostr.10689s0008, Bostr.7867s1157, Bostr.27991s0026, Bostr.10273s0071, Bostr.11793s0043, Bostr.30275s0022, Bostr.25219s0265, Bostr.26675s0281, Bostr.13158s0297, Bostr.3148s0166, Bostr.6251s0073, Bostr.18351s0224,
Bostr.25993s0095, Bostr.10689s0064, Bostr.10689s0007, Bostr.2570s0067, Bostr.23794s0386, Bostr.26833s0105, Bostr.0556s0399, Bostr.0124s0013, Bostr.0568s0139, Bostr.22157s0146, Bostr.26833s0338, Bostr.15697s0162, Bostr.13671s0173, Bostr.30275s0369, Bostr.20505s0142, Bostr.25219s0303, Bostr.30275s0381, Bostr.18473s0151, Bostr.11793s0003, Bostr.0568s0149, Bostr.9638s0018, Bostr.0568s0478, Bostr.30275s0302, Bostr.13129s0414, Bostr.18473s0166,
Bostr.0556s0008, Bostr.27991s0078, Bostr.18473s0319, Bostr.26527s0429, Bostr.15774s0114, Bostr.18351s0260, Bostr.2570s0028, Bostr.0568s0015, Bostr.23794s0274, Bostr.25219s0510, Bostr.7867s1389, Bostr.10199s0138, Bostr.7867s1220, Bostr.13129s0102, Bostr.7903s0075, Bostr.10199s0140, Bostr.1040s0007, Bostr.26326s0170, Bostr.25993s0388, Bostr.7867s0925, Bostr.3148s0035, Bostr.30275s0195, Bostr.26833s0753, Bostr.20055s0049, Bostr.13158s0179,
Bostr.13129s0403, Bostr.19424s0696, Bostr.6864s0134, Bostr.19424s0255, Bostr.10040s0035, Bostr.30275s0127, Bostr.0697s0110, Bostr.12659s0385, Bostr.29514s0047, Bostr.18473s0362, Bostr.7867s0732, Bostr.15774s0254, Bostr.7867s0366, Bostr.7128s0184, Bostr.25993s0181, Bostr.23794s0424, Bostr.20129s0158, Bostr.20505s0151, Bostr.27895s0169, Bostr.25542s0014, Bostr.7867s0337, Bostr.7867s0512, Bostr.7867s1432, Bostr.12659s0034, Bostr.23794s0058,
Bostr.10273s0293, Bostr.2570s0164, Bostr.6864s0275, Bostr.0597s0122, Bostr.13083s0047, Bostr.7867s0478, Bostr.10040s0205, Bostr.10273s0224, Bostr.3640s0179, Bostr.7128s0499, Bostr.2983s0181, Bostr.25463s0239, Bostr.19424s0927, Bostr.13671s0004, Bostr.19427s0022, Bostr.25993s0230, Bostr.20129s0536, Bostr.7867s1368, Bostr.14419s0062, Bostr.2128s0011, Bostr.16335s0054, Bostr.23794s0430, Bostr.7305s0021, Bostr.26833s0737, Bostr.1460s0153,
Bostr.15697s0432, Bostr.18351s0019, Bostr.12659s0214, Bostr.25993s0249, Bostr.29246s0012, Bostr.3359s0041, Bostr.30275s0086, Bostr.0556s0525, Bostr.25542s0123, Bostr.13129s0509, Bostr.7867s1225, Bostr.26833s0902, Bostr.3288s0082, Bostr.6864s0179, Bostr.7867s1427, Bostr.26527s0336, Bostr.18351s0249, Bostr.18351s0254, Bostr.2570s0189, Bostr.10273s0179, Bostr.1774s0032, Bostr.0568s0501, Bostr.22252s0058, Bostr.23794s0337, Bostr.22252s0273,
Bostr.6864s0241, Bostr.7305s0081, Bostr.12659s0312, Bostr.10040s0050, Bostr.18473s0101, Bostr.20129s0308, Bostr.26326s0063, Bostr.2128s0040, Bostr.12659s0249, Bostr.0568s0001, Bostr.0568s0090, Bostr.22252s0103, Bostr.20903s0185, Bostr.28794s0021, Bostr.18351s0233, Bostr.26675s0415, Bostr.19424s0265, Bostr.26833s0435, Bostr.7128s0362, Bostr.3359s0030, Bostr.7903s0060, Bostr.30275s0007, Bostr.23997s0022, Bostr.26959s0218, Bostr.23997s0008,
Bostr.26527s0141, Bostr.12659s0422, Bostr.26959s0232, Bostr.19424s0345, Bostr.28625s0254, Bostr.7867s1342, Bostr.19424s0491, Bostr.1460s0194, Bostr.1460s0031, Bostr.0568s0454, Bostr.19424s0900, Bostr.19424s0796, Bostr.3148s0023, Bostr.13158s0140, Bostr.5325s0096, Bostr.7867s1120, Bostr.10273s0037, Bostr.2021s0102, Bostr.19424s1131, Bostr.26833s0870, Bostr.3148s0213, Bostr.13129s0255, Bostr.2570s0217, Bostr.25463s0281, Bostr.25993s0116,
Bostr.2902s0220, Bostr.10040s0212, Bostr.20505s0075, Bostr.25219s0556, Bostr.30275s0104, Bostr.7128s0620, Bostr.6758s0017, Bostr.24513s0128, Bostr.2570s0123, Bostr.24513s0132, Bostr.7867s0037, Bostr.18473s0228, Bostr.22252s0107, Bostr.26833s0395, Bostr.0556s0139, Bostr.25375s0016, Bostr.3288s0183, Bostr.26675s0321, Bostr.19424s0122, Bostr.13671s0465, Bostr.23794s0664, Bostr.7867s1082, Bostr.23794s0486, Bostr.23794s0387, Bostr.29827s0064,
Bostr.19424s0486, Bostr.26527s0136, Bostr.0697s0021, Bostr.30275s0056, Bostr.16335s0074, Bostr.12659s0083, Bostr.18351s0379, Bostr.13129s0167, Bostr.2902s0144, Bostr.7867s0453, Bostr.23794s0109, Bostr.10689s0061, Bostr.25993s0174, Bostr.0697s0133, Bostr.0124s0181, Bostr.0568s0322, Bostr.7867s0877, Bostr.25219s0544, Bostr.10689s0024, Bostr.26833s0664, Bostr.25993s0155, Bostr.0568s0473, Bostr.26833s0677, Bostr.12302s0098, Bostr.25463s0214,
Bostr.6864s0103, Bostr.10064s0073, Bostr.26833s0756, Bostr.2128s0084, Bostr.9741s0014, Bostr.26833s0429, Bostr.26833s0687, Bostr.20903s0041, Bostr.23794s0687, Bostr.26833s0607, Bostr.10040s0196, Bostr.6864s0079, Bostr.2618s0063, Bostr.25219s0504, Bostr.24513s0217, Bostr.28625s0141, Bostr.20129s0152, Bostr.29223s0195, Bostr.30275s0150, Bostr.23794s0375, Bostr.0568s0216, Bostr.7128s0159, Bostr.13129s0472, Bostr.7867s0799, Bostr.0568s0147,
Bostr.27991s0019, Bostr.23794s0269, Bostr.26833s0046, Bostr.13671s0408, Bostr.7867s0004, Bostr.15697s0288, Bostr.25219s0545, Bostr.2902s0107, Bostr.26833s0304, Bostr.18473s0341, Bostr.7867s0199, Bostr.26833s0966, Bostr.2570s0101, Bostr.29044s0040, Bostr.23794s0170, Bostr.22157s0008, Bostr.26527s0109, Bostr.0568s0068, Bostr.28625s0075, Bostr.26675s0187, Bostr.20903s0158, Bostr.5022s0010, Bostr.0597s0185, Bostr.13158s0294, Bostr.29223s0082,
Bostr.3148s0125, Bostr.12659s0345, Bostr.18351s0259, Bostr.20129s0341, Bostr.7867s0253, Bostr.20903s0005, Bostr.26833s0190, Bostr.19424s0912, Bostr.10058s0037, Bostr.10273s0178, Bostr.10040s0104, Bostr.7867s1453, Bostr.12659s0029, Bostr.2902s0104, Bostr.7867s1084, Bostr.19424s0109, Bostr.15697s0176, Bostr.0124s0172, Bostr.29827s0143, Bostr.2021s0119, Bostr.30275s0165, Bostr.6864s0218, Bostr.0568s0260, Bostr.3640s0055, Bostr.15697s0366,
Bostr.20055s0040, Bostr.28625s0295, Bostr.22252s0240, Bostr.29827s0055, Bostr.29827s0105, Bostr.6758s0024, Bostr.20129s0324, Bostr.25542s0161, Bostr.2902s0181, Bostr.6864s0158, Bostr.2902s0197, Bostr.12302s0043, Bostr.20903s0002, Bostr.7200s0046, Bostr.1460s0129, Bostr.0556s0138, Bostr.5763s0053, Bostr.19046s0044, Bostr.21942s0014, Bostr.7305s0069, Bostr.26527s0418, Bostr.7867s0794, Bostr.7200s0045, Bostr.7867s1076, Bostr.25993s0106,
Bostr.2902s0092, Bostr.7867s1228, Bostr.13671s0149, Bostr.13671s0071, Bostr.25993s0271, Bostr.14419s0068, Bostr.26527s0243, Bostr.7867s0365, Bostr.25219s0094, Bostr.13129s0192, Bostr.0568s0464, Bostr.7867s0834, Bostr.23794s0580, Bostr.26675s0436, Bostr.20910s0009, Bostr.18351s0246, Bostr.18351s0225, Bostr.10273s0173, Bostr.20505s0107, Bostr.25993s0055, Bostr.20903s0070, Bostr.7903s0019, Bostr.7867s1334, Bostr.19424s0601, Bostr.5763s0067,
Bostr.13129s0419, Bostr.0597s0043, Bostr.2570s0009, Bostr.25993s0275, Bostr.15774s0140, Bostr.20505s0062, Bostr.13175s0051, Bostr.23794s0241, Bostr.3148s0027, Bostr.7867s0926, Bostr.13671s0239, Bostr.25463s0161

Regulon: Bostr.23794s0027 targets
